PpGpp biosynthesis in Scardovia inopinata F0304

Class: Purine metabolism. Proteins placed by automatic annotation (unreviewed entries).

Sub-pathway: ppGpp from GTP
Step 1 of 2: GTP diphosphokinase (EC 2.7.6.5). Genes: HMPREF9020_00846 (W5IK13)
  GTP + ATP = guanosine 3'-diphosphate 5'-triphosphate + AMP [RHEA:22088]
